Erythritol degradation in Devosia epidermidihirudinis

Class: Carbohydrate metabolism. Proteins placed by automatic annotation (unreviewed entries).

Member: L-erythrulose-1-phosphate isomerase (EC 5.3.1.33). Genes: tpiA (WH87_03190, A0A0F5QEW4)
  L-erythrulose 1-phosphate = D-erythrulose 4-phosphate [RHEA:49588]
